Organism: Trochodendron aralioides
Source: MapMan bin assignment (PLAZA 5.0)

Genes assigned to this bin (3):
- TAR383G0504
- TAR375G1037
- TAR636G1177

MapMan bin: Cellular respiration > glycolysis > cytosolic glycolysis > phosphofructokinase activities > ATP-dependent phosphofructokinase
Identifier: 2.1.1.1.1
Parent bin: Cellular respiration > glycolysis > cytosolic glycolysis > phosphofructokinase activities
